EMBL GEMs Streptococcus pseudoporcinus LQ 940 04: genome-scale metabolic model of Streptococcus pseudoporcinus LQ 940 04
Built automatically with CarveMe from the RefSeq genome (Machado et al. 2018, PMID 30192979).

The model has 1118 reactions, 861 metabolites and 458 genes. Metabolites by compartment: cytosol 608, extracellular space 143, periplasm 110.
The model file names no subsystems; reactions are grouped by the subsystem or pathway that their identifiers have in BiGG, VMH, KEGG or MetaCyc, so a group may be only a fragment of its pathway.

Subsystems (reactions, genes):
- Exchange and demand reactions: 143, 0
- Cell Envelope Biosynthesis: 103, 30
- Glycerophospholipid metabolism: 93, 9
- Nucleotide Salvage Pathway: 88, 40
- Transport: 72, 85
- Alternate Carbon Metabolism: 71, 53
- Cofactor and Prosthetic Group Biosynthesis: 69, 54
- Transport, Inner Membrane: 66, 18
- Transport, extracellular: 38, 19
- Transport, Outer Membrane Porin: 31, 1
- Glycolysis / Gluconeogenesis: 21, 31
- Inorganic Ion Transport and Metabolism: 19, 6
- Membrane Lipid Metabolism: 15, 9
- Purine and Pyrimidine Biosynthesis: 14, 10
- Cysteine Metabolism: 12, 8
- Tyrosine, Tryptophan, and Phenylalanine Metabolism: 12, 8
- Folate Metabolism: 12, 10
- Nucleotides and nucleic acids: 10, 3
- Pyruvate metabolism: 10, 10
- Methionine Metabolism: 10, 6
- Oxidative Phosphorylation: 10, 7
- Pentose phosphate pathway: 10, 9
- Carbohydrates and related molecules: 9, 4
- Threonine and Lysine Metabolism: 9, 10
- Glycine and Serine Metabolism: 9, 11
- Membrane Metabolism: 9, 1
- Arginine and proline metabolism: 9, 6
- Transport, Outer Membrane: 8, 1
- Reactions with no subsystem: 7, 5
- Valine, leucine, and isoleucine metabolism: 6, 1
- Sterol Biosynthesis: 6, 3
- Histidine metabolism: 6, 5
- Alanine and Aspartate Metabolism: 5, 5
- Methylglyoxal Metabolism: 5, 4
- Amino acids and related molecules: 5, 3
- Anaplerotic Reactions: 5, 5
- Nucleotide Metabolism: 4, 4
- Aromatic Compound degradation: 4, 1
- Citric Acid Cycle: 4, 4
- Pyrimidine metabolism: 4, 3
- Galactose metabolism: 4, 3
- Butanoate metabolism: 3, 3
- Folate biosynthesis: 3, 3
- Fatty Acid Metabolism: 3, 0
- Murein Biosynthesis: 3, 3
- NAD Metabolism: 3, 4
- 1 2 Propanediol Catabolism: 2, 0
- Vitamins and Cofactor Biosynthesis: 2, 3
- Murein Recycling: 2, 0
- Glycerolipid metabolism: 2, 5
- Starch and sucrose metabolism: 2, 3
- Nitrogen metabolism: 2, 1
- Membrane bioenergetics: 2, 3
- Purine metabolism: 2, 2
- Polyprenyl Metabolism: 2, 1
- Glutamate metabolism: 2, 2
- Central Metabolism: 2, 2
- Amino Acid Metabolism: 2, 0
- Biomass and maintenance functions: 2, 3
- Gluconeogenesis: 2, 1
- Glycine, serine, alanine, and threonine metabolism: 2, 1
- Carbohydrate Metabolism: 1, 1
- Pyruvate Met: 1, 1
- Nucleotides: 1, 1
- IMP Biosynthesis: 1, 0
- Alternate Carbon and Nitrogen source, Amines and Polyamines Metabolism: 1, 0
- Other Amino Acid Metabolism: 1, 1
- Fatty acid synthesis: 1, 0
- Fructose and mannose metabolism: 1, 1
- Glyoxylate Metabolism: 1, 0
- Glyoxylate and dicarboxylate metabolism: 1, 1
- Calvin cycle/Pentose phosphate pathway: 1, 1
- Terpenoid backbone biosynthesis: 1, 0
- Nicotinate and nicotinamide metabolism: 1, 1
- TCA cycle: 1, 1
- Propanoate metabolism: 1, 0
- Starch metabolism: 1, 1
- Pyridoxine Metabolism: 1, 0
- ATP-driven transport: 1, 0
- Raffinose Metabolism: 1, 1
- Oxidoreduction of electron transfer metabolites: 1, 1
- Phosphate and sulfur: 1, 1
- Sulfur metabolism: 1, 0
- Lipopolysaccharide biosynthesis: 1, 1
- Cofactor and Prosthetic Group Metabolism: 1, 2
- Thiamine metabolism: 1, 0
- Tryptophan metabolism: 1, 2

Biomass reaction Biomass reaction: 0.000215957 10-Formyltetrahydrofolate + 0.497466 L-Alanine + 0.000215957 S-Adenosyl-L-methionine + 0.286451 L-Arginine + 0.233442 L-Asparagine + 0.233442 L-Aspartate + 52.4155 ATP + 0.00504062 Calcium + 0.00504062 Chloride + 0.000557809 Coenzyme A + 9.68419e-05 Co2+ + 0.129292 CTP + 0.000686609 Cu2+ + 0.0886878 L-Cysteine + 0.0253397 DATP + 0.0261638 DCTP + 0.0261638 DGTP + 0.0253397 DTTP + 0.000215957 Flavin adenine dinucleotide oxidized + 0.00650293 Fe2+ + 0.00756142 Fe3+ + 0.254849 L-Glutamine + 0.254849 L-Glutamate + 0.59329 Glycine + 0.208303 GTP + 47.0666 H2O + 0.0917461 L-Histidine + 0.281354 L-Isoleucine + 0.189029 Potassium + 0.436303 L-Leucine + 0.332324 L-Lysine + 0.148832 L-Methionine + 0.00840103 Magnesium + 0.000215957 5,10-Methylenetetrahydrofolate + 0.000669178 Mn2+ + 9.68419e-05 Menaquinol 8 + 0.00177318 Nicotinamide adenine dinucleotide + 0.000432883 Nicotinamide adenine dinucleotide phosphate + 0.179414 L-Phenylalanine + 0.214074 L-Proline + 0.000215957 Pyridoxal 5'-phosphate + 0.000215957 Riboflavin + 0.208977 L-Serine + 0.004201 Sulfate + 0.000215957 5,6,7,8-Tetrahydrofolate + 0.000215957 Thiamine diphosphate + 0.245675 L-Threonine + 0.0550478 L-Tryptophan + 0.133541 L-Tyrosine + 0.0968419 Undecaprenyl-diphospho-N-acetylmuramoyl-(N-acetylglucosamine)-L-ala-D-glu-meso-2,6-diaminopimeloyl-D-ala-D-ala + 0.139553 UTP + 0.409798 L-Valine + 0.000330231 Zinc => 52.2462 ADP + 52.2462 H+ + 52.242 Phosphate + 0.749462 Diphosphate